MapMan bin: Solute transport > carrier-mediated transport > APC superfamily > NCS-2 family > solute transporter (NAT)
Species: Dioscorea dumetorum
Database: MapMan bin assignment (PLAZA 5.0)
Identifier: 24.2.3.3.2
Parent bin: Solute transport > carrier-mediated transport > APC superfamily > NCS-2 family

Genes assigned to this bin (14):
- DDU389G0092
- DDU162G0004
- DDU873G0009
- DDU506G0178
- DDU433G0016
- DDU571G0017
- DDU314G0181
- DDU643G0031
- DDU775G0004
- DDU872G0020
- DDU879G0407
- DDU905G0005
- DDU693G0238
- DDU273G0351
